Protoporphyrin-IX biosynthesis in Belliella buryatensis

Class: Porphyrin-containing compound metabolism. Proteins placed by automatic annotation (unreviewed entries).

Sub-pathway: 5-aminolevulinate from L-glutamyl-tRNA(Glu)
Step 1 of 2: glutamyl-tRNA reductase (EC 1.2.1.70). Genes: hemA (SAMN06295967_111115, A0A239F4W0)
  (S)-4-amino-5-oxopentanoate + tRNA(Glu) + NADP(+) = L-glutamyl-tRNA(Glu) + NADPH + H(+) [RHEA:12344]
Step 2 of 2: glutamate-1-semialdehyde 2,1-aminomutase (EC 5.4.3.8). Genes: hemL (SAMN06295967_11487, A0A239G2A9)
  (S)-4-amino-5-oxopentanoate = 5-aminolevulinate [RHEA:14265]

Sub-pathway: coproporphyrinogen-III from 5-aminolevulinate
Step 1 of 4: porphobilinogen synthase (EC 4.2.1.24). Genes: SAMN06295967_102302 (A0A239BEH2)
  2 5-aminolevulinate = porphobilinogen + 2 H2O + H(+) [RHEA:24064]
Step 4 of 4: uroporphyrinogen decarboxylase (EC 4.1.1.37). Genes: hemE (SAMN06295967_102293, A0A239BD60)
  uroporphyrinogen III + 4 H(+) = coproporphyrinogen III + 4 CO2 [RHEA:19865]

Sub-pathway: protoporphyrinogen-IX from coproporphyrinogen-III (AdoMet route)
Step 1 of 1: coproporphyrinogen dehydrogenase (EC 1.3.98.3). Genes: SAMN06295967_11274 (A0A239FDZ7)
  coproporphyrinogen III + 2 S-adenosyl-L-methionine = protoporphyrinogen IX + 2 5'-deoxyadenosine + 2 L-methionine + 2 CO2 [RHEA:15425]

Sub-pathway: protoporphyrin-IX from protoporphyrinogen-IX
Step 1 of 1. Genes: SAMN06295967_11520 (A0A239G730)
  protoporphyrinogen IX + 3 A = protoporphyrin IX + 3 AH2 [RHEA:62000]
